Pathway: Lipoic acid metabolism - Aurantivibrio plasticivorans 4NK60-0013
KEGG pathway aplv00785
Organism: Aurantivibrio plasticivorans 4NK60-0013 (Prokaryotes > Bacteria > other Gammaproteobacteria > Cellvibrionales)
Derived from the reference map by orthology, which does not show that the pathway is active here.
Only part of this genome's gene assignments is listed here.
Class: Metabolism > Metabolism of cofactors and vitamins

[Reactions]
  Enzyme N6-(dihydrolipoyl)lysine <=> Enzyme N6-(lipoyl)lysine. Enzyme N6-(dihydrolipoyl)lysine + NAD+ <=> Enzyme N6-(lipoyl)lysine + NADH + H+ (R07618, EC 1.8.1.4). Catalysed by dihydrolipoyl dehydrogenase: lpdA (NBRC116180_20000).
  Dihydrolipoylprotein <=> Lipoylprotein. Dihydrolipoylprotein + NAD+ <=> Lipoylprotein + NADH + H+ (R03815, EC 1.8.1.4). Catalysed by dihydrolipoyl dehydrogenase: lpdA.
